Citrate cycle (TCA cycle) - Petrotoga mobilis
KEGG pathway pmo00020
Organism: Petrotoga mobilis (Prokaryotes > Bacteria > Thermotogota > Petrotoga)
Derived from the reference map by orthology, which does not show that the pathway is active here.
Class: Metabolism > Carbohydrate metabolism

## Reactions
Isocitrate <=> 2-Oxoglutarate. Isocitrate + NAD+ <=> 2-Oxoglutarate + CO2 + NADH + H+ (R00709, EC 1.1.1.41). Catalysed by isocitrate dehydrogenase (NAD+): Pmob_1706.
Enzyme N6-(dihydrolipoyl)lysine <=> Enzyme N6-(lipoyl)lysine. Enzyme N6-(dihydrolipoyl)lysine + NAD+ <=> Enzyme N6-(lipoyl)lysine + NADH + H+ (R07618, EC 1.8.1.4). Catalysed by dihydrolipoyl dehydrogenase: Pmob_0839.
2-Oxoglutarate <=> Succinyl-CoA. 2 Reduced ferredoxin + Succinyl-CoA + CO2 + 2 H+ <=> 2 Oxidized ferredoxin + 2-Oxoglutarate + CoA (R01197, EC 1.2.7.11, 1.2.7.3). Catalysed by 2-oxoglutarate/2-oxoacid ferredoxin oxidoreductase subunit alpha: Pmob_1475, Pmob_1668, Pmob_0458; 2-oxoglutarate/2-oxoacid ferredoxin oxidoreductase subunit beta: Pmob_1476, Pmob_0203, Pmob_0459; 2-oxoglutarate ferredoxin oxidoreductase subunit delta: Pmob_1667, Pmob_1474; 2-oxoglutarate ferredoxin oxidoreductase subunit gamma: Pmob_0202, Pmob_1477.
Fumarate <=> (S)-Malate. (S)-Malate <=> Fumarate + H2O (R01082, EC 4.2.1.2). Catalysed by fumarate hydratase subunit alpha: Pmob_0951; fumarate hydratase subunit beta: Pmob_0950.
Pyruvate <=> Acetyl-CoA. 2 Reduced ferredoxin + Acetyl-CoA + CO2 + 2 H+ <=> 2 Oxidized ferredoxin + Pyruvate + CoA (R01196, EC 1.2.7.1, 1.2.7.11). Catalysed by pyruvate ferredoxin oxidoreductase alpha subunit: Pmob_0585; pyruvate ferredoxin oxidoreductase beta subunit: Pmob_0584; pyruvate ferredoxin oxidoreductase delta subunit: Pmob_0586; pyruvate ferredoxin oxidoreductase gamma subunit: Pmob_0587; 2-oxoglutarate/2-oxoacid ferredoxin oxidoreductase subunit alpha: Pmob_1475, Pmob_1668, Pmob_0458; 2-oxoglutarate/2-oxoacid ferredoxin oxidoreductase subunit beta: Pmob_1476, Pmob_0203, Pmob_0459.

## Modules complete in this genome
Pyruvate oxidation, pyruvate => acetyl-CoA (M00307)
